One subsystem of Photobacterium_phosphoreum_S49_bc44_testmultiplegenomes (TheMEMOLab/SalmonMicrobialGenomeAtlas_SMGA), a genome-scale metabolic model of Photobacterium phosphoreum: 8 reactions and 12 genes.
The model file names no subsystems; reactions are grouped by the subsystem or pathway that their identifiers have in BiGG, VMH, KEGG or MetaCyc, so a group may be only a fragment of its pathway.

- 2 S-Adenosyl-L-methionine + L-Cysteine + Dethiobiotin -> 2 L-Methionine + L-Alanine + Biotin + 2 5'-Deoxyadenosine in the cytosol. biotin synthase (EC 2.8.1.6), encoded by Photobacterium_phosphoreum_S49_bc44__testmultiplegenomes.RAST.CDS.599.
- Malonyl-[acyl-carrier protein] + Malonyl-acp-methyl-ester <-> CO2 + ACP + 3-Ketoglutaryl-ACP-methyl-ester in the cytosol. 3 oxo glutaryl acp methyl ester synthase, encoded by Photobacterium_phosphoreum_S49_bc44__testmultiplegenomes.RAST.CDS.2849 or (Photobacterium_phosphoreum_S49_bc44__testmultiplegenomes.RAST.CDS.4058 or Photobacterium_phosphoreum_S49_bc44__testmultiplegenomes.RAST.CDS.4059) or (Photobacterium_phosphoreum_S49_bc44__testmultiplegenomes.RAST.CDS.4610 or Photobacterium_phosphoreum_S49_bc44__testmultiplegenomes.RAST.CDS.3061) or Photobacterium_phosphoreum_S49_bc44__testmultiplegenomes.RAST.CDS.4055 or Photobacterium_phosphoreum_S49_bc44__testmultiplegenomes.RAST.CDS.4040.
- H+ + Nicotinamide adenine dinucleotide phosphate - reduced + 3-Ketoglutaryl-ACP-methyl-ester <-> Nicotinamide adenine dinucleotide phosphate + 3-Hydroxyglutaryl-ACP-methyl-ester in the cytosol. 3 oxo glutaryl acp methyl ester reductase (EC 1.1.1.100), encoded by Photobacterium_phosphoreum_S49_bc44__testmultiplegenomes.RAST.CDS.4057 or Photobacterium_phosphoreum_S49_bc44__testmultiplegenomes.RAST.CDS.3059.
- 3-Hydroxyglutaryl-ACP-methyl-ester -> H2O + Enoylglutaryl-ACP-methyl-esters in the cytosol. RXN 11477c (EC 4.2.1.59), encoded by Photobacterium_phosphoreum_S49_bc44__testmultiplegenomes.RAST.CDS.2598.
- H+ + Nicotinamide adenine dinucleotide phosphate - reduced + Enoylglutaryl-ACP-methyl-esters <-> Nicotinamide adenine dinucleotide phosphate + Glutaryl-ACP-methyl-esters in the cytosol. RXN 11478c (EC 1.3.1.10), encoded by Photobacterium_phosphoreum_S49_bc44__testmultiplegenomes.RAST.CDS.696.
- Malonyl-[acyl-carrier protein] + Glutaryl-ACP-methyl-esters -> CO2 + ACP + 3-Ketopimeloyl-ACP-methyl-esters in the cytosol. RXN 11479c (EC 2.3.1.41), encoded by Photobacterium_phosphoreum_S49_bc44__testmultiplegenomes.RAST.CDS.2849 or Photobacterium_phosphoreum_S49_bc44__testmultiplegenomes.RAST.CDS.4055 or Photobacterium_phosphoreum_S49_bc44__testmultiplegenomes.RAST.CDS.4040 or (Photobacterium_phosphoreum_S49_bc44__testmultiplegenomes.RAST.CDS.4058 or Photobacterium_phosphoreum_S49_bc44__testmultiplegenomes.RAST.CDS.4059).
- H+ + Nicotinamide adenine dinucleotide phosphate - reduced + 3-Ketopimeloyl-ACP-methyl-esters <-> Nicotinamide adenine dinucleotide phosphate + 3-hydroxypimeloyl-ACP-methyl-esters in the cytosol. 3 oxo pimeloyl acp methyl ester reductase (EC 1.1.1.100), encoded by Photobacterium_phosphoreum_S49_bc44__testmultiplegenomes.RAST.CDS.4057 or Photobacterium_phosphoreum_S49_bc44__testmultiplegenomes.RAST.CDS.3059.
- 3-hydroxypimeloyl-ACP-methyl-esters -> H2O + Enoylpimeloyl-ACP-methyl-esters in the cytosol. RXN 11481c (EC 4.2.1.59), encoded by Photobacterium_phosphoreum_S49_bc44__testmultiplegenomes.RAST.CDS.2598.

Genes: Photobacterium_phosphoreum_S49_bc44__testmultiplegenomes.RAST.CDS.599, Photobacterium_phosphoreum_S49_bc44__testmultiplegenomes.RAST.CDS.4057, Photobacterium_phosphoreum_S49_bc44__testmultiplegenomes.RAST.CDS.3059, Photobacterium_phosphoreum_S49_bc44__testmultiplegenomes.RAST.CDS.2598, Photobacterium_phosphoreum_S49_bc44__testmultiplegenomes.RAST.CDS.696, Photobacterium_phosphoreum_S49_bc44__testmultiplegenomes.RAST.CDS.2849, Photobacterium_phosphoreum_S49_bc44__testmultiplegenomes.RAST.CDS.4055, Photobacterium_phosphoreum_S49_bc44__testmultiplegenomes.RAST.CDS.4040, Photobacterium_phosphoreum_S49_bc44__testmultiplegenomes.RAST.CDS.4058, Photobacterium_phosphoreum_S49_bc44__testmultiplegenomes.RAST.CDS.4059, Photobacterium_phosphoreum_S49_bc44__testmultiplegenomes.RAST.CDS.4610, Photobacterium_phosphoreum_S49_bc44__testmultiplegenomes.RAST.CDS.3061

Subsystem: biotin biosynthesis I